Osmoregulated periplasmic glucan (OPG) biosynthesis in Corallococcus macrosporus DSM 14697

Class: Glycan metabolism. Proteins placed by automatic annotation (unreviewed entries).

Other members. Genes: MYMAC_002350 (A0A250JSE1)
